F7FI09
Organism: Rattus norvegicus (translated from human by orthology)
Evidence: text mining, prediction, high-throughput screens or automatic expansion of pathway diagrams; not curated as such by hand
Identifier: F7FI09

Text-mined or predicted regulation:
Transcription factors without a cited paper, each regulates transcription of F7FI09: Prdm14 [PAZAR, DoRothEA confidence D]